AIL6 targets
Arabidopsis thaliana, PlantRegMap

Transcription factor gene: AT5G10510
Family: AP2
Product: AINTEGUMENTA-like 6
Method: promoter motif matches that lie in conserved elements or pass the FunTFBS conservation filter

Targets with a functional binding site (FunTFBS) (24):
AT1G10990, AT1G16080, AT1G36950, AT1G73120, AT3G03170, AT3G45050, AT3G61826, AT3G61827, AT4G28060, AT4G35660, AT4G39750, AT5G02980, AT5G20950, AT5G51110, AT5G51250, AT5G60580, CRN, GAI, GBF3, PABN1, SDR3, TLP8, XYL4, ZIM

Targets with a motif in a conserved element (98):
AACT1, ACO3, ADG1, AO, APM1, APRL7, ASN3, AT1G10890, AT1G13880, AT1G15240, AT1G16515, AT1G27752, AT1G53380, AT1G70209, AT1G71460, AT1G71470, AT1G73230, AT2G17556, AT2G34010, AT3G08780, AT3G08790, AT3G09280, AT3G10200, AT3G15780, AT3G19184,
AT3G27050, AT3G27325, AT3G57380, AT3G58690, AT3G61678, AT3G63210, AT4G27395, AT4G28652, AT4G31170, AT4G32050, AT4G32360, AT4G32510, AT4G33100, AT4G34170, AT4G38781, AT5G08310, AT5G08565, AT5G13100, AT5G18380, AT5G18630, AT5G40645, AT5G51790, AT5G61750, ATCG00905, ATCG01230,
ATG18C, ATMG00150, ATMG01120, ATMG01130, ATMG01390, ATMG01400, CCX4, CHR17, CID7, CJD1, CPSF160, DRL1, DSPTP1, DYL1, EMB2016, ENOC, FAB1C, GA3OX3, GID1A, GLYR2, GONST2, IDD7, LTO1, MCT2, MIR169m,
MIR169n, MIR396a, OFP5, PEX22, PHT4;2, PIP5K2, PSKR1, RABA4C, ROC1, SDH2-2, SEN1, SLK3, STRS2, SUB, SUVR5, TBL42, TPP2, TRM13, TUB7, TUB9, UPS1, VAL3, WAVH1
